MapMan bin: Carbohydrate metabolism > sorbitol metabolism > aldose 6-phosphate reductase
Species: Lupinus albus
Database: MapMan bin assignment (PLAZA 5.0)
Identifier: 3.5.1
Parent bin: Carbohydrate metabolism > sorbitol metabolism

Genes assigned to this bin (1):
- Lalb_Chr19g0139001
